Pectin degradation in Diaporthe ampelina

Class: Glycan metabolism. Proteins placed by automatic annotation (unreviewed entries).

Sub-pathway: 2-dehydro-3-deoxy-D-gluconate from pectin
Step 1 of 5: pectinesterase (EC 3.1.1.11). Genes: UCDDA912_g02068 (A0A0G2FV61), UCDDA912_g00240 (A0A0G2G0Y3), UCDDA912_g04389 (A0A0G2HKQ8), UCDDA912_g10178 (A0A0G2HNW7), UCDDA912_g02620 (A0A0G2ICL1)
  [(1->4)-alpha-D-galacturonosyl methyl ester](n) + n H2O = [(1->4)-alpha-D-galacturonosyl](n) + n methanol + n H(+) [RHEA:22380]

Not placed at a step:
Other members. Genes: UCDDA912_g04437 (A0A0G2FNM6), UCDDA912_g01248 (A0A0G2HVC4)
